Coenzyme metabolism > prenylquinone biosynthesis > solanesyl diphosphate synthase activities > trans-long-chain prenyl diphosphate synthase (PPPS)
Prasinoderma coloniale, MapMan bin assignment (PLAZA 5.0)

Identifier: 7.8.2.2
Parent bin: Coenzyme metabolism > prenylquinone biosynthesis > solanesyl diphosphate synthase activities

Genes assigned to this bin (1):
- PRCOL_00003890
